RNA processing > pre-RNA splicing > U2-type-intron-specific major spliceosome > U1 small nuclear ribonucleoprotein particle (snRNP) > regulatory protein (DDX5) of pre-mRNA splicing
Physcomitrium patens, MapMan bin assignment (MapMan store resource 542)

Identifier: 16.1.1.1.4
Parent bin: RNA processing > pre-RNA splicing > U2-type-intron-specific major spliceosome > U1 small nuclear ribonucleoprotein particle (snRNP)

Genes assigned to this bin (2):
- pp3c1_24600v3.1
- pp3c1_24700v3.1
